Urea degradation in Zasmidium cellare ATCC 36951

Class: Nitrogen metabolism. Proteins placed by automatic annotation (unreviewed entries).

Sub-pathway: CO(2) and NH(3) from urea (urease route)
Step 1 of 1: urease (EC 3.5.1.5). Genes: M409DRAFT_35982 (A0A6A6CS74)
  urea + 2 H2O + H(+) = hydrogencarbonate + 2 NH4(+) [RHEA:20557]
